Tetrahydrobiopterin biosynthesis in Pan paniscus

Class: Cofactor biosynthesis. Proteins placed by automatic annotation (unreviewed entries).

Sub-pathway: tetrahydrobiopterin from 7,8-dihydroneopterin triphosphate
Step 1 of 3: 6-pyruvoyltetrahydropterin synthase (EC 4.2.3.12). Genes: ENSPPAG00000031772.1 (A0A2R9AR91)
  7,8-dihydroneopterin 3'-triphosphate = 6-pyruvoyl-5,6,7,8-tetrahydropterin + triphosphate + H(+) [RHEA:22048]

Not placed at a step:
Other members. Genes: ENSPPAG00000031772.1 (A0A2R9ANU4)
